A KEGG organism pathway
Organism: Henningerozyma blattae (Eukaryotes > Fungi > Ascomycetes > Saccharomycetes)
Projected from a reference pathway through KEGG orthologs, so not all of it need apply to this organism.

## Reaction sequence 1
1) Sulfate <=> Adenylyl sulfate. ATP + Sulfate <=> Diphosphate + Adenylyl sulfate (R00529, EC 2.7.7.4). Catalysed by sulfate adenylyltransferase: TBLA0B07720 (TBLA_0B07720).
2) Adenylyl sulfate => 3'-Phosphoadenylyl sulfate. ATP + Adenylyl sulfate <=> ADP + 3'-Phosphoadenylyl sulfate (R00509, EC 2.7.1.25). Catalysed by adenylylsulfate kinase: TBLA0B05430 (TBLA_0B05430).
3) 3'-Phosphoadenylyl sulfate => Sulfite. Thioredoxin + 3'-Phosphoadenylyl sulfate <=> Thioredoxin disulfide + Sulfite + Adenosine 3',5'-bisphosphate (R02021, EC 1.8.4.8). Catalysed by phosphoadenosine phosphosulfate reductase: TBLA0F02980 (TBLA_0F02980).
4) Sulfite <=> Hydrogen sulfide. Hydrogen sulfide + 3 NADP+ + 3 H2O <=> Sulfite + 3 NADPH + 3 H+ (R00858, EC 1.8.1.2). Catalysed by sulfite reductase (NADPH) flavoprotein alpha-component: TBLA0D04600 (TBLA_0D04600); sulfite reductase (NADPH) hemoprotein beta-component: TBLA0A10630 (TBLA_0A10630).

## Further reactions
- O-Acetyl-L-serine + Hydrogen sulfide => L-Cysteine. O-Acetyl-L-serine + Hydrogen sulfide <=> L-Cysteine + Acetate (R00897, EC 2.5.1.47). Catalysed by cysteine synthase: TBLA0E01230 (TBLA_0E01230); O-acetylhomoserine/O-acetylserine sulfhydrylase: TBLA0C04400 (TBLA_0C04400).
- Sulfate <=> Adenylyl sulfate. ADP + Sulfate <=> Orthophosphate + Adenylyl sulfate (R00530, EC 2.7.7.5). Catalysed by sulfate adenylyltransferase (ADP) / ATP adenylyltransferase: TBLA0A05020 (TBLA_0A05020).
- 3'-Phosphoadenylyl sulfate => Adenylyl sulfate. 3'-Phosphoadenylyl sulfate + H2O <=> Adenylyl sulfate + Orthophosphate (R00508, EC 3.1.3.7). Catalysed by 3'(2'), 5'-bisphosphate nucleotidase: TBLA0G03110 (TBLA_0G03110).
- O-Succinyl-L-homoserine + Hydrogen sulfide => Succinate + L-Homocysteine. O-Succinyl-L-homoserine + Hydrogen sulfide <=> L-Homocysteine + Succinate (R01288, EC 2.5.1.48). Catalysed by cystathionine gamma-synthase: TBLA0E04790 (TBLA_0E04790).
- Thiosulfate => Sulfite. Thiosulfate + Cyanide ion <=> Sulfite + Thiocyanate (R01931, EC 2.8.1.1). Catalysed by thiosulfate/3-mercaptopyruvate sulfurtransferase: TBLA0D01330 (TBLA_0D01330).
- L-Homoserine => O-Succinyl-L-homoserine. Succinyl-CoA + L-Homoserine <=> CoA + O-Succinyl-L-homoserine (R01777, EC 2.3.1.46). Catalysed by homoserine O-acetyltransferase/O-succinyltransferase: TBLA0A05310 (TBLA_0A05310).

The pathway described above: Sulfur metabolism - Henningerozyma blattae
KEGG pathway tbl00920
Class: Metabolism > Energy metabolism

Sulfur is an essential element for life and the metabolism of organic sulfur compounds plays an important role in the global sulfur cycle. Sulfur occurs in various oxidation states ranging from +6 in sulfate to -2 in sulfide (H2S). Sulfate reduction can occur in both an energy consuming assimilatory pathway and an energy producing dissimilatory pathway. The assimilatory pathway, which is found in a wide range of organisms, produces reduced sulfur compounds for the biosynthesis of S-containing amino acids and does not lead to direct excretion of sulfide. In the dissimilatory pathway, which is restricted to obligatory anaerobic bacterial and archaeal lineages, sulfate (or sulfur) is the terminal electron acceptor of the respiratory chain producing large quantities of inorganic sulfide. Both pathways start from the activation of sulfate by reaction with ATP to form adenylyl sulfate (APS). In the assimilatory pathway APS is converted to 3'-phosphoadenylyl sulfate (PAPS) and then reduced to sulfite, and sulfite is further reduced to sulfide by the assimilatory sulfite reductase. In the dissimilatory pathway APS is directly reduced to sulfite, and sulfite is further reduced to sulfide by the dissimilatory sulfite reductase. The capacity for oxidation of sulfur is quite widespread among bacteria and archaea, comprising phototrophs and chemolithoautotrophs. The SOX (sulfur-oxidation) system is a well-known sulfur oxidation pathway and is found in both photosynthetic and non-photosynthetic sulfur-oxidizing bacteria. Green sulfur bacteria and purple sulfur bacteria carry out anoxygenic photosynthesis with reduced sulfur compounds such as sulfide and elemental sulfur, as well as thiosulfate (in some species with the SOX system), as the electron donor for photoautotrophic growth. In some chemolithoautotrophic sulfur oxidizers (such as Thiobacillus denitrificans), it has been suggested that dissimilatory sulfur reduction enzymes operate in the reverse direction, forming a sulfur oxidation pathway from sulfite to APS and then to sulfate.

## Modules complete in this genome
- Assimilatory sulfate reduction, sulfate => H2S (M00176)
